KBase model GCF_000025285.1: Amino sugar and nucleotide sugar metabolism
Organism: Archaeoglobus profundus DSM 5631
5 reactions and 3 genes.
The model file names no subsystems; reactions are grouped by the subsystem or pathway that their identifiers have in BiGG, VMH, KEGG or MetaCyc, so a group may be only a fragment of its pathway.

- UDP-N-acetylglucosamine ⇌ UDP-N-acetyl-D-galactosamine in the cytosol. UDP-N-acetyl-D-glucosamine 4-epimerase (EC 5.1.3.2, 5.1.3.7), encoded by ARCPR_RS03885 and ARCPR_RS04940.
- D-Glucosamine1-phosphate ⇌ D-Glucosamine phosphate in the cytosol. D-Glucosamine 1-phosphate 1,6-phosphomutase (EC 5.4.2.10), encoded by glmM.
- UDP-N-acetylglucosamine + Phosphoenolpyruvate → Phosphate + UDP-N-acetylglucosamine enolpyruvate in the cytosol. Phosphoenolpyruvate:UDP-N-acetyl-D-glucosamine 1-carboxyvinyl-transferase (EC 2.5.1.7), no gene assigned.
- NADPH + H+ + UDP-N-acetylglucosamine enolpyruvate → NADP + UDP-MurNAc in the cytosol. UDP-N-acetylmuramate:NADP+ oxidoreductase (EC 1.1.1.158, 1.3.1.98), no gene assigned.
- Acetyl-CoA + D-Glucosamine1-phosphate → CoA + H+ + N-Acetyl-D-glucosamine1-phosphate in the cytosol. Acetyl-CoA:D-glucosamine-1-phosphate N-acetyltransferase (EC 2.3.1.157), no gene assigned.

Genes: ARCPR_RS03885, ARCPR_RS04940, glmM